S-adenosyl-L-methionine biosynthesis in Gulosibacter chungangensis

Class: Amino-acid biosynthesis. Proteins placed by automatic annotation (unreviewed entries).

Sub-pathway: S-adenosyl-L-methionine from L-methionine
Step 1 of 1: methionine adenosyltransferase (EC 2.5.1.6). Genes: metK (F8O05_04650, A0A7J5BD27)
  L-methionine + ATP + H2O = S-adenosyl-L-methionine + phosphate + diphosphate [RHEA:21080]
